cardiolipin biosynthesis II

Organism: Zea mays Tzi8
Source: MaizeGDB_E2P2_Tzi8 E2P2 pathway table (computationally predicted pathway/genome database)

Identifier: PWY-5269
Pathway class: Cardiolipin Biosynthesis
Linked pathways: a CDP-diacylglycerol -> CDP-diacylglycerol biosynthesis I
Evidence in the reference record: computational

Summary (from the reference record of this pathway):
a cardiolipin is an anionic membrane phospholipid. Along with phosphatidylglycerol, the anionic lipids are important for the biogenesis and function of membranes. Cardiolipin is present in the plasma membrane of bacteria and in the mitochondrial membrane in eukaryotes. A main difference exists between bacterial and eukaryotic cardiolipin biosynthesis; In bacteria cardiolipin is formed by the condensation of two molecules of a phosphatidylglycerol, while in eukaryotes it is formed from one molecule of a CDP-diacylglycerol and one molecule of a phosphatidylglycerol. In all eukaryotes, cardiolipin biosynthesis occurs in the inner mitochondrial membrane [PMID 15811335]. In mung bean mitochondria, the phosphatidylglycerolphosphate phosphatase activity is much higher than the phosphatidylglycerolphosphate synthase activity, resulting in a quick turn over of phosphatidylglycerolphosphate to phosphatidylglycerol [PMID 12232283]. In fact, phosphatidylglycerolphosphate is not detected in mitochondrial membranes of mung beans. It is noteworthy that, in addition to being synthesized in mitochondria, phosphatidylglycerol may also be imported from the endoplasmic reticulum to serve as the cardiolipin precursor [PMID 12609031]. The reaction catalyzed by phosphatidylglycerolphosphate synthase is the rate-limiting step of cardiolipin biosynthesis.

Reactions in order:
1. a CDP-diacylglycerol + sn-glycerol 3-phosphate => CMP + a phosphatidylglycerophosphate + H+ (EC 2.7.8.5; PHOSPHAGLYPSYN-RXN)
   enzyme: CDP-diacylglycerol--glycerol-3-phosphate 1-phosphatidyltransferase, encoded by Zm00042ab155820
2. a phosphatidylglycerophosphate + H2O => a phosphatidylglycerol + phosphate (EC 3.1.3.27; PGPPHOSPHA-RXN)
   enzyme: phosphatidylglycerophosphatase, encoded by Zm00042ab155620
3. a CDP-diacylglycerol + a phosphatidylglycerol => a cardiolipin + CMP + H+ (EC 2.7.8.41; RXN-8141)
   enzyme: cardiolipin synthase (CMP-forming), encoded by Zm00042ab013670, Zm00042ab044990, Zm00042ab209400, Zm00042ab319150, Zm00042ab396130, Zm00042ab415320

Genes (8): Zm00042ab155820, Zm00042ab155620, Zm00042ab013670, Zm00042ab044990, Zm00042ab209400, Zm00042ab319150, Zm00042ab396130, Zm00042ab415320
